7-cyano-7-deazaguanine biosynthesis in Saccharolobus solfataricus P2

Class: Purine metabolism. Proteins placed by automatic annotation (unreviewed entries).

Member: 7-carboxy-7-deazaguanine synthase (EC 4.3.99.3). Genes: queE (SSO0624, Q97ZQ9)
  6-carboxy-5,6,7,8-tetrahydropterin + H(+) = 7-carboxy-7-carbaguanine + NH4(+) [RHEA:27974]
